# Chlorocyclohexane and chlorobenzene degradation - Salinispira pacifica
KEGG pathway slr00361
Organism: Salinispira pacifica (Prokaryotes > Bacteria > Spirochaetota > Salinispira)
The steps and any description are KEGG's general ones. This genome's genes are matched to them by orthology.
Class: Metabolism > Xenobiotics biodegradation and metabolism

Reactions
* 2,5-Dichloro-carboxymethylenebut-2-en-4-olide => 2,5-Dichloro-4-oxohex-2-enedioate. 2,5-Dichloro-carboxymethylenebut-2-en-4-olide + H2O <=> 2,5-Dichloro-4-oxohex-2-enedioate (R06835, EC 3.1.1.45). Catalysed by carboxymethylenebutenolidase: L21SP2_1600.
* cis-2-Chloro-4-carboxymethylenebut-2-en-1,4-olide => 2-Chloromaleylacetate. cis-2-Chloro-4-carboxymethylenebut-2-en-1,4-olide + H2O <=> 2-Chloromaleylacetate (R05511, EC 3.1.1.45). Catalysed by carboxymethylenebutenolidase: L21SP2_1600.
* trans-4-Carboxymethylenebut-2-en-4-olide => 2-Maleylacetate. trans-4-Carboxymethylenebut-2-en-4-olide + H2O <=> 2-Maleylacetate (R06838, EC 3.1.1.45). Catalysed by carboxymethylenebutenolidase: L21SP2_1600.
* cis-4-Carboxymethylenebut-2-en-4-olide => 2-Maleylacetate. cis-4-Carboxymethylenebut-2-en-4-olide + H2O <=> 2-Maleylacetate (R03893, EC 3.1.1.45). Catalysed by carboxymethylenebutenolidase: L21SP2_1600.
* Protoanemonin => cis-Acetylacrylate. Protoanemonin + H2O <=> cis-Acetylacrylate (R05510, EC 3.1.1.45). Catalysed by carboxymethylenebutenolidase: L21SP2_1600.
* 2,3,5-Trichlorodienelactone => 2,3,5-Trichloromaleylacetate. 2,3,5-Trichlorodienelactone + H2O <=> 2,3,5-Trichloromaleylacetate (R09136, EC 3.1.1.45). Catalysed by carboxymethylenebutenolidase: L21SP2_1600.
